Organism: Roseovarius tolerans. Proteins placed by automatic annotation (unreviewed entries).

Member: UDP-N-acetylglucosamine diphosphorylase (EC 2.7.7.23); glucosamine-1-phosphate N-acetyltransferase (EC 2.3.1.157). Genes: glmU_1 (ROTO_00030, A0A0L6CZQ7)
  N-acetyl-alpha-D-glucosamine 1-phosphate + UTP + H(+) = UDP-N-acetyl-alpha-D-glucosamine + diphosphate [RHEA:13509]
  alpha-D-glucosamine 1-phosphate + acetyl-CoA = N-acetyl-alpha-D-glucosamine 1-phosphate + CoA + H(+) [RHEA:13725]

Pathway: LPS lipid A biosynthesis (bacterial outer membrane biogenesis) in Roseovarius tolerans.
